Organism: Thyridium curvatum. Proteins placed by automatic annotation (unreviewed entries).

Member: diacylglycerol O-acyltransferase (EC 2.3.1.20). Genes: E0L32_011950 (A0A507B6R4)
  an acyl-CoA + a 1,2-diacyl-sn-glycerol = a triacyl-sn-glycerol + CoA [RHEA:10868]

Pathway: triacylglycerol biosynthesis (glycerolipid metabolism) in Thyridium curvatum.
